Pathway: SNARE interactions in vesicular transport - Acipenser ruthenus (sterlet)
KEGG pathway arut04130
Organism: Acipenser ruthenus (sterlet) (Eukaryotes > Animals > Fishes > other Actinopterygii)
Projected from a reference pathway through KEGG orthologs, so not all of it need apply to this organism.
Class: Genetic Information Processing > Folding, sorting and degradation

Interactions and regulation (reference wiring, genes placed by orthology)
- vamp1b group (vamp1b, 117404578 [VAMP2], 117417453 [VAMP2], 117423725 [VAMP2], 117969080 [VAMP2], 117425722 [VAMP3], 117963809 [VAMP3]) activates the complex of 117422427 [SNAP23]/117423259 [SNAP23]/117973980 [SNAP23] + stx1b group (stx1b, stx4, 117429511 [STX1A], 117963336 [STX1A], 117412472 [STX1B_2_3], 117426826 [STX1B_2_3], 117428215 [STX1B_2_3], 117963425 [STX1B_2_3], 117970889 [STX1B_2_3]).
- vamp4 activates the complex of 117422427 [SNAP23]/117423259 [SNAP23]/117973980 [SNAP23] + stx1b group.
- vamp4 activates the complex of 117423807 [STX16]/117433314 [STX16] + stx6/117401975 [STX6]/117971994 [STX6] + vti1a group (vti1a, 117416071 [VTI1], 117419580 [VTI1], 117422105 [VTI1]).
- 117397938 [YKT6]/117966425 [YKT6] activates the complex of vti1a group + 117424840 [STX8] + 117402401 [STX7]/117410508 [STX7].
- bet1/117432144 [BET1]/117434513 [BET1] activates the complex of 117407568 [SEC22]/117434221 [SEC22]/117969616 [SEC22] + gosr2 + 117398625 [STX5]/117962691 [STX5].
- 117407568 [SEC22]/117434221 [SEC22]/117969616 [SEC22] activates the complex of 117413033 [SEC20]/117431178 [SEC20] + 117401322 [USE1]/117428839 [USE1] + stx18.

Genes
- 117429511: syntaxin-1A isoform X1 [K04560]
- 117963336: syntaxin-1A-like isoform X1 [K04560]
- stx1b (117398307): syntaxin-1B [K08486]
- 117412472: syntaxin-1A-like [K08486]
- 117426826: syntaxin-2-like isoform X1 [K08486]
- 117428215: syntaxin-2-like isoform X1 [K08486]
- 117963425: syntaxin-1A-like [K08486]
- 117970889: syntaxin-3-like [K08486]
- 117402730: syntaxin-11-like isoform X1 [K08487]
- 117406074: syntaxin-19-like [K08487]
- 117407284: syntaxin-19-like [K08487]
- 117410839: syntaxin-11 [K08487]
- 117402401: syntaxin-7-like [K08488]
- 117410508: syntaxin-7-like isoform X1 [K08488]
- 117423807: syntaxin-16-like isoform X1 [K08489]
- 117433314: syntaxin-16-like isoform X1 [K08489]
- 117398625: syntaxin-5 [K08490]
- 117962691: syntaxin-5-like [K08490]
- stx17 (117394312): syntaxin-17 [K08491]
- stx18 (117409488): syntaxin-18 [K08492]
- 117416071: vesicle transport through interaction with t-SNAREs homolog 1A-like isoform X3 [K08493]
- vti1a (117418382): vesicle transport through interaction with t-SNAREs homolog 1A isoform X1 [K08493]
- 117419580: vesicle transport through interaction with t-SNAREs homolog 1B-like isoform X1 [K08493]
- 117422105: vesicle transport through interaction with t-SNAREs homolog 1B-like isoform X1 [K08493]
- 117429192: Golgi SNAP receptor complex member 1 isoform X1 [K08495]
- 117430717: Golgi SNAP receptor complex member 1 isoform X1 [K08495]
- gosr2 (117433503): Golgi SNAP receptor complex member 2 [K08496]
- 117413033: vesicle transport protein SEC20-like [K08497]
- 117431178: vesicle transport protein SEC20-like [K08497]
- 117401975: syntaxin-6-like [K08498]
- stx6 (117410750): syntaxin-6 isoform X1 [K08498]
- 117971994: syntaxin-6-like [K08498]
- 117424840: syntaxin-8-like [K08501]
- 117432144: BET1-like protein [K08504]
- 117434513: BET1-like protein [K08504]
- bet1 (117435695): BET1 homolog [K08504]
- 117401322: vesicle transport protein USE1-like [K08507]
- 117428839: vesicle transport protein USE1-like isoform X1 [K08507]
- 117422427: synaptosomal-associated protein 23-like isoform X1 [K08508]
- 117423259: synaptosomal-associated protein 23-like [K08508]
- 117973980: synaptosomal-associated protein 23-like [K08508]
- 117428556: synaptosomal-associated protein 29-like [K08509]
- 117962918: synaptosomal-associated protein 29-like [K08509]
- vamp1b (117425283): synaptobrevin [K08510]
- vamp4 (117400276): vesicle-associated membrane protein 4 [K08513]
- 117414790: vesicle-associated membrane protein 5-like [K08514]
- si:ch73-234b20.5 (117408805): vesicle-associated membrane protein 8 isoform X1 [K08515]
- 117412039: vesicle-associated membrane protein 7 [K08515]
- 117430349: vesicle-associated membrane protein 7 [K08515]
- 117973107: vesicle-associated membrane protein 8-like [K08515]
- 117397938: synaptobrevin homolog YKT6 [K08516]
- 117966425: synaptobrevin homolog YKT6 [K08516]
- 117407568: vesicle-trafficking protein SEC22b isoform X3 [K08517]
- 117434221: vesicle-trafficking protein SEC22b-like [K08517]
- 117969616: vesicle-trafficking protein SEC22b-like [K08517]
- stx4 (117398303): syntaxin-4 [K13502]
- 117404578: vesicle-associated membrane protein 2 [K13504]
- 117417453: vesicle-associated membrane protein 2-like [K13504]
- 117423725: vesicle-associated membrane protein 2-like [K13504]
- 117969080: vesicle-associated membrane protein 2-like [K13504]
- 117425722: vesicle-associated membrane protein 3 [K13505]
- 117963809: vesicle-associated membrane protein 3-like [K13505]
